Organism: Pieris macdunnoughi. Proteins placed by automatic annotation (unreviewed entries).

Member: deoxyhypusine monooxygenase (EC 1.14.99.29). Genes: PMACD_LOCUS11206 (A0A821V350)
  [eIF5A protein]-deoxyhypusine + AH2 + O2 = [eIF5A protein]-hypusine + A + H2O [RHEA:14101]

Pathway: eIF5A hypusination (protein modification) in Pieris macdunnoughi.
